Transport, Inner Membrane in Pontibacillus yanchengensis Y32
Subsystem of EMBL GEMs Pontibacillus yanchengensis Y32, a genome-scale metabolic model of Pontibacillus yanchengensis Y32. It holds 120 reactions and 33 genes.
The model file names no subsystems; reactions are grouped by the subsystem or pathway that their identifiers have in BiGG, VMH, KEGG or MetaCyc, so a group may be only a fragment of its pathway.

- 2-dodecanoyl-sn-glycerol 3-phosphate [periplasm] => 2-dodecanoyl-sn-glycerol 3-phosphate [cytosol]. 2-Acyl-sn-glycero-3-phosphatidate (n-C12:0) transporter via facilitated diffusion (periplasm), no gene assigned.
- 2-tetradec-7-enoyl-sn-glycerol 3-phosphate [periplasm] => 2-tetradec-7-enoyl-sn-glycerol 3-phosphate [cytosol]. 2-Acyl-sn-glycero-3-phosphatidate (n-C14:1) transporter via facilitated diffusion (periplasm), no gene assigned.
- 2-hexadecanoyl-sn-glycerol 3-phosphate [periplasm] => 2-hexadecanoyl-sn-glycerol 3-phosphate [cytosol]. 2-Acyl-sn-glycero-3-phosphatidate (n-C16:0) transporter via facilitated diffusion (periplasm), no gene assigned.
- 2-hexadec-9-enoyl-sn-glycerol 3-phosphate [periplasm] => 2-hexadec-9-enoyl-sn-glycerol 3-phosphate [cytosol]. 2-Acyl-sn-glycero-3-phosphatidate (n-C16:1) transporter via facilitated diffusion (periplasm), no gene assigned.
- 2-octadecanoyl-sn-glycerol 3-phosphate [periplasm] => 2-octadecanoyl-sn-glycerol 3-phosphate [cytosol]. 2-Acyl-sn-glycero-3-phosphatidate (n-C18:0) transporter via facilitated diffusion (periplasm), no gene assigned.
- 2-octadec-11-enoyl-sn-glycerol 3-phosphate [periplasm] => 2-octadec-11-enoyl-sn-glycerol 3-phosphate [cytosol]. 2-Acyl-sn-glycero-3-phosphatidate (n-C18:1) transporter via facilitated diffusion (periplasm), no gene assigned.
- 2-Acyl-sn-glycero-3-phosphoethanolamine (n-C12:0) [periplasm] => 2-Acyl-sn-glycero-3-phosphoethanolamine (n-C12:0) [cytosol]. 2-Acyl-sn-glycero-3-phosphoethanolamine (n-C12:0) transporter via facilitated diffusion (periplasm), no gene assigned.
- 2-Acyl-sn-glycero-3-phosphoethanolamine (n-C14:0) [periplasm] => 2-Acyl-sn-glycero-3-phosphoethanolamine (n-C14:0) [cytosol]. 2-Acyl-sn-glycero-3-phosphoethanolamine (n-C14:0) transporter via facilitated diffusion (periplasm), no gene assigned.
- 2-Acyl-sn-glycero-3-phosphoethanolamine (n-C14:1) [periplasm] => 2-Acyl-sn-glycero-3-phosphoethanolamine (n-C14:1) [cytosol]. 2-Acyl-sn-glycero-3-phosphoethanolamine (n-C14:1) transporter via facilitated diffusion (periplasm), no gene assigned.
- 2-Acyl-sn-glycero-3-phosphoethanolamine (n-C16:0) [periplasm] => 2-Acyl-sn-glycero-3-phosphoethanolamine (n-C16:0) [cytosol]. 2-Acyl-sn-glycero-3-phosphoethanolamine (n-C16:0) transporter via facilitated diffusion (periplasm), no gene assigned.
- 2-Acyl-sn-glycero-3-phosphoethanolamine (n-C16:1) [periplasm] => 2-Acyl-sn-glycero-3-phosphoethanolamine (n-C16:1) [cytosol]. 2-Acyl-sn-glycero-3-phosphoethanolamine (n-C16:1) transporter via facilitated diffusion (periplasm), no gene assigned.
- 2-Acyl-sn-glycero-3-phosphoethanolamine (n-C18:0) [periplasm] => 2-Acyl-sn-glycero-3-phosphoethanolamine (n-C18:0) [cytosol]. 2-Acyl-sn-glycero-3-phosphoethanolamine (n-C18:0) transporter via facilitated diffusion (periplasm), no gene assigned.
- 2-Acyl-sn-glycero-3-phosphoethanolamine (n-C18:1) [periplasm] => 2-Acyl-sn-glycero-3-phosphoethanolamine (n-C18:1) [cytosol]. 2-Acyl-sn-glycero-3-phosphoethanolamine (n-C18:1) transporter via facilitated diffusion (periplasm), no gene assigned.
- 2-Acyl-sn-glycero-3-phosphoglycerol (n-C12:0) [periplasm] => 2-Acyl-sn-glycero-3-phosphoglycerol (n-C12:0) [cytosol]. 2-Acyl-sn-glycero-3-phosphoglycerol (n-C12:0) transporter via facilitated diffusion (periplasm), no gene assigned.
- 2-Acyl-sn-glycero-3-phosphoglycerol (n-C14:0) [periplasm] => 2-Acyl-sn-glycero-3-phosphoglycerol (n-C14:0) [cytosol]. 2-Acyl-sn-glycero-3-phosphoglycerol (n-C14:0) transporter via facilitated diffusion (periplasm), no gene assigned.
- 2-Acyl-sn-glycero-3-phosphoglycerol (n-C14:1) [periplasm] => 2-Acyl-sn-glycero-3-phosphoglycerol (n-C14:1) [cytosol]. 2-Acyl-sn-glycero-3-phosphoglycerol (n-C14:1) transporter via facilitated diffusion (periplasm), no gene assigned.
- 2-Acyl-sn-glycero-3-phosphoglycerol (n-C16:0) [periplasm] => 2-Acyl-sn-glycero-3-phosphoglycerol (n-C16:0) [cytosol]. 2-Acyl-sn-glycero-3-phosphoglycerol (n-C16:0) transporter via facilitated diffusion (periplasm), no gene assigned.
- 2-Acyl-sn-glycero-3-phosphoglycerol (n-C16:1) [periplasm] => 2-Acyl-sn-glycero-3-phosphoglycerol (n-C16:1) [cytosol]. 2-Acyl-sn-glycero-3-phosphoglycerol (n-C16:1) transporter via facilitated diffusion (periplasm), no gene assigned.
- 2-Acyl-sn-glycero-3-phosphoglycerol (n-C18:1) [periplasm] => 2-Acyl-sn-glycero-3-phosphoglycerol (n-C18:1) [cytosol]. 2-Acyl-sn-glycero-3-phosphoglycerol (n-C18:1) transporter via facilitated diffusion (periplasm), no gene assigned.
- H+ [periplasm] + 2-Dehydro-D-gluconate [periplasm] => H+ [cytosol] + 2-Dehydro-D-gluconate [cytosol]. 2DHGLCNkt tpp, no gene assigned.
- H+ [periplasm] + 3-Methylbutanoic acid [periplasm] => H+ [cytosol] + 3-Methylbutanoic acid [cytosol]. H+/Isovalerate symport (periplasm), encoded by WP_036819724.1.
- Sodium [periplasm] + 3-Methylbutanoic acid [periplasm] => Sodium [cytosol] + 3-Methylbutanoic acid [cytosol]. Na+/Isovalerate symport (periplasm), encoded by WP_036819724.1.
- H+ [periplasm] + 4-Hydroxybenzaldehyde [periplasm] => H+ [cytosol] + 4-Hydroxybenzaldehyde [cytosol]. 4-hydroxybenzoaldehyde transport in via proton symport  (periplasm), no gene assigned.
- Acetoacetate [periplasm] + H+ [periplasm] <=> Acetoacetate [cytosol] + H+ [cytosol]. Acetoacetate transport via proton symport  (periplasm), encoded by WP_036819731.1.
- Acetate [periplasm] + H+ [periplasm] <=> Acetate [cytosol] + H+ [cytosol]. Acetate reversible transport via proton symport (periplasm), encoded by WP_036817054.1 or WP_036819724.1.
- Acetate [periplasm] + Sodium [periplasm] <=> Acetate [cytosol] + Sodium [cytosol]. Na+/Acetate symport (periplasm), encoded by WP_036819724.1.
- Adenosine [periplasm] + H+ [periplasm] <=> Adenosine [cytosol] + H+ [cytosol]. Adenosine transport in via proton symport (periplasm), encoded by WP_036823201.1.
- ATP [cytosol] + H2O [cytosol] + D-Alanyl-D-alanine [periplasm] => ADP [cytosol] + D-Alanyl-D-alanine [cytosol] + H+ [cytosol] + Phosphate [cytosol]. D-alanyl-D-alanine (DalaDala) transport via ABC system (periplasm), encoded by (WP_036816944.1 and WP_036816945.1 and WP_036822182.1 and WP_036822185.1 and WP_052111183.1) or (WP_036816944.1 and WP_036816945.1 and WP_036822182.1 and WP_052111183.1 and WP_052111407.1) or (WP_036816945.1 and WP_036822182.1 and WP_036822185.1 and WP_036822189.1 and WP_052111183.1).
- L-Aspartate [periplasm] + 2 H+ [periplasm] => L-Aspartate [cytosol] + 2 H+ [cytosol]. Aspartate transport via proton symport (2 H) (periplasm), encoded by WP_036817054.1.
- L-Aspartate [periplasm] + H+ [periplasm] => L-Aspartate [cytosol] + H+ [cytosol]. L-aspartate transport in via proton symport (periplasm), encoded by WP_036817054.1.
- Butyrate (n-C4:0) [periplasm] + H+ [periplasm] <=> Butyrate (n-C4:0) [cytosol] + H+ [cytosol]. Butyrate transport via proton symport, reversible (periplasm), encoded by WP_036819724.1 or WP_036819731.1.
- Butyrate (n-C4:0) [periplasm] + Sodium [periplasm] => Butyrate (n-C4:0) [cytosol] + Sodium [cytosol]. Butyrate transport via sodium symport (periplasm), encoded by WP_036819724.1.
- H+ [periplasm] + Benzaldehyde [periplasm] => H+ [cytosol] + Benzaldehyde [cytosol]. Benzaldehyde transport in via proton symport (periplasm), no gene assigned.
- H+ [periplasm] + Benzoate [periplasm] => H+ [cytosol] + Benzoate [cytosol]. Benzoate transport in via proton symport (periplasm), encoded by WP_036817054.1.
- Catechol [periplasm] <=> Catechol [cytosol]. Catechol transport via diffusion   periplasm, no gene assigned.
- ATP [cytosol] + H2O [cytosol] + Cys-Gly [periplasm] => ADP [cytosol] + Cys-Gly [cytosol] + H+ [cytosol] + Phosphate [cytosol]. L-Cysteinylglycine (Cys-Gly) transport via ABC system (periplasm), encoded by (WP_036816944.1 and WP_036816945.1 and WP_036822182.1 and WP_036822185.1 and WP_052111183.1) or (WP_036816944.1 and WP_036816945.1 and WP_036822182.1 and WP_052111183.1 and WP_052111407.1) or (WP_036816945.1 and WP_036822182.1 and WP_036822185.1 and WP_036822189.1 and WP_052111183.1).
- CO2 [periplasm] <=> CO2 [cytosol]. CO2 transporter via diffusion (periplasm), spontaneous (no gene).
- L-Carnitine [periplasm] + H+ [periplasm] <=> L-Carnitine [cytosol] + H+ [cytosol]. L-carnitine outward transport (H+ antiport), no gene assigned.
- Cytosine [periplasm] + H+ [periplasm] => Cytosine [cytosol] + H+ [cytosol]. Cytosine transport in via proton symport (periplasm), encoded by WP_052111291.1.
- ATP [cytosol] + L-Cysteine [cytosol] + H2O [cytosol] => ADP [cytosol] + H+ [cytosol] + Phosphate [cytosol] + L-Cysteine [periplasm]. L-cysteine export via ABC system (cytoplasm to periplasm) (EC 3.6.3.21), encoded by WP_036817713.1 and WP_036817715.1.
- Cytidine [periplasm] + H+ [periplasm] <=> Cytidine [cytosol] + H+ [cytosol]. Cytidine transport in via proton symport (periplasm), encoded by WP_036823201.1.
- Deoxyadenosine [periplasm] + H+ [periplasm] => Deoxyadenosine [cytosol] + H+ [cytosol]. Deoxyadenosine transport in via proton symport (periplasm), encoded by WP_036823201.1.
- D-Alanine [periplasm] + H+ [periplasm] => D-Alanine [cytosol] + H+ [cytosol]. D-alanine transport in via proton symport (periplasm), encoded by WP_036819200.1.
- Deoxycytidine [periplasm] + H+ [periplasm] => Deoxycytidine [cytosol] + H+ [cytosol]. Deoxycytidine transport in via proton symport (periplasm), encoded by WP_036823201.1.
- H+ [periplasm] + D-Lactate [periplasm] <=> H+ [cytosol] + D-Lactate [cytosol]. D-lactate transport via proton symport (periplasm), encoded by WP_036816088.1.
- Deoxyuridine [periplasm] + H+ [periplasm] => Deoxyuridine [cytosol] + H+ [cytosol]. Deoxyuridine transport in via proton symport (periplasm), encoded by WP_036823201.1.
- Ethanol [periplasm] <=> Ethanol [cytosol]. Ethanol reversible transport via diffusion (periplasm), spontaneous (no gene).
- Fumarate [periplasm] + 2 H+ [periplasm] => Fumarate [cytosol] + 2 H+ [cytosol]. Fumarate transport via proton symport (2 H) (periplasm), encoded by WP_036817054.1.
- D-Glucuronate [periplasm] + H+ [periplasm] <=> D-Glucuronate [cytosol] + H+ [cytosol]. D-glucuronate transport via proton symport, reversible (periplasm), no gene assigned.
- L-Glutamate [periplasm] + H+ [periplasm] <=> L-Glutamate [cytosol] + H+ [cytosol]. L-glutamate transport via proton symport, reversible (periplasm), encoded by WP_036817054.1.
- 4-Aminobutanoate [cytosol] + L-Glutamate [periplasm] <=> L-Glutamate [cytosol] + 4-Aminobutanoate [periplasm]. 4-aminobutyrate/glutamate antiport (periplasm), no gene assigned.
- 4-Aminobutanoate [periplasm] + H+ [periplasm] => 4-Aminobutanoate [cytosol] + H+ [cytosol]. 4-aminobutyrate transport in via proton symport (periplasm), encoded by WP_036819200.1.
- Glycolate [periplasm] + H+ [periplasm] <=> Glycolate [cytosol] + H+ [cytosol]. Glycolate transport via proton symport, reversible (periplasm), encoded by WP_036816088.1.
- Glycerol [cytosol] <=> Glycerol [periplasm]. Glycerol transport via channel (periplasm), spontaneous (no gene).
- ATP [cytosol] + Reduced glutathione [cytosol] + H2O [cytosol] => ADP [cytosol] + H+ [cytosol] + Phosphate [cytosol] + Reduced glutathione [periplasm]. Glutathione export via ABC system (cytoplasm to periplasm), encoded by WP_036818442.1 or (WP_036817713.1 and WP_036817715.1).
- Guanine [periplasm] + H+ [periplasm] => Guanine [cytosol] + H+ [cytosol]. Guanine transport in via proton symport (periplasm), encoded by WP_036816259.1.
- H2O [periplasm] <=> H2O [cytosol]. H2O transport via diffusion (periplasm), spontaneous (no gene).
- H+ [periplasm] + Hexanoate (n-C6:0) [periplasm] <=> H+ [cytosol] + Hexanoate (n-C6:0) [cytosol]. Hexanoate transport via proton symport, reversible (periplasm), encoded by WP_036819731.1.
- H+ [periplasm] + L-Histidine [periplasm] <=> H+ [cytosol] + L-Histidine [cytosol]. L-histidine reversible transport via proton symport (periplasm), encoded by WP_036819200.1.
- H+ [periplasm] + Hypoxanthine [periplasm] => H+ [cytosol] + Hypoxanthine [cytosol]. Hypoxanthine transport in via proton symport (periplasm), encoded by WP_036816259.1.
- Lactose [cytosol] + H+ [periplasm] => H+ [cytosol] + Lactose [periplasm]. Lactose transport via proton aniport (periplasm), encoded by WP_036822124.1.
- H+ [periplasm] + L-Lactate [periplasm] <=> H+ [cytosol] + L-Lactate [cytosol]. L-lactate reversible transport via proton symport (periplasm), encoded by WP_036816088.1.
- L-Lysine [cytosol] + H+ [periplasm] => H+ [cytosol] + L-Lysine [periplasm]. L-lysine transport out via proton antiport (cytoplasm to periplasm), encoded by WP_036815985.1.
- Methanol [periplasm] <=> Methanol [cytosol]. Methanol reversible transport via diffusion (periplasm), spontaneous (no gene).
- ATP [cytosol] + H2O [cytosol] + Methanesulfonate [periplasm] => ADP [cytosol] + H+ [cytosol] + Methanesulfonate [cytosol] + Phosphate [cytosol]. Methanesulfonate transport via ABC system (periplasm), no gene assigned.
- Nickel [cytosol] + H+ [periplasm] + Potassium [periplasm] => H+ [cytosol] + Potassium [cytosol] + Nickel [periplasm]. Nickel transport out via antiport (periplasm), no gene assigned.
- Formate [cytosol] + Oxalate [periplasm] <=> Oxalate [cytosol] + Formate [periplasm]. Oxalate:Formate antiporter (periplasm), no gene assigned.
- ATP [cytosol] + H2O [cytosol] + 1,2-didodecanoyl-sn-glycerol 3-phosphate [cytosol] => ADP [cytosol] + H+ [cytosol] + Phosphate [cytosol] + 1,2-didodecanoyl-sn-glycerol 3-phosphate [periplasm]. Phosphatidate transport via ABC system (n-C12:0, periplasm), encoded by WP_036820405.1 or WP_036822355.1.
- ATP [cytosol] + H2O [cytosol] + 1,2-ditetradecanoyl-sn-glycerol 3-phosphate [cytosol] => ADP [cytosol] + H+ [cytosol] + Phosphate [cytosol] + 1,2-ditetradecanoyl-sn-glycerol 3-phosphate [periplasm]. Phosphatidate transport via ABC system (n-C14:0, periplasm), encoded by WP_036820405.1 or WP_036822355.1.
- ATP [cytosol] + H2O [cytosol] + 1,2-ditetradec-7-enoyl-sn-glycerol 3-phosphate [cytosol] => ADP [cytosol] + H+ [cytosol] + Phosphate [cytosol] + 1,2-ditetradec-7-enoyl-sn-glycerol 3-phosphate [periplasm]. Phosphatidate transport via ABC system (n-C14:1, periplasm), encoded by WP_036820405.1 or WP_036822355.1.
- ATP [cytosol] + H2O [cytosol] + 1,2-dihexadecanoyl-sn-glycerol 3-phosphate [cytosol] => ADP [cytosol] + H+ [cytosol] + Phosphate [cytosol] + 1,2-dihexadecanoyl-sn-glycerol 3-phosphate [periplasm]. Phosphatidate transport via ABC system (n-C16:0, periplasm), encoded by WP_036820405.1 or WP_036822355.1.
- ATP [cytosol] + H2O [cytosol] + 1,2-dihexadec-9-enoyl-sn-glycerol 3-phosphate [cytosol] => ADP [cytosol] + H+ [cytosol] + Phosphate [cytosol] + 1,2-dihexadec-9-enoyl-sn-glycerol 3-phosphate [periplasm]. Phosphatidate transport via ABC system (n-C16:1, periplasm), encoded by WP_036820405.1 or WP_036822355.1.
- ATP [cytosol] + H2O [cytosol] + 1,2-dioctadecanoyl-sn-glycerol 3-phosphate [cytosol] => ADP [cytosol] + H+ [cytosol] + Phosphate [cytosol] + 1,2-dioctadecanoyl-sn-glycerol 3-phosphate [periplasm]. Phosphatidate transport via ABC system (n-C18:0, periplasm), encoded by WP_036820405.1 or WP_036822355.1.
- ATP [cytosol] + H2O [cytosol] + 1,2-dioctadec-11-enoyl-sn-glycerol 3-phosphate [cytosol] => ADP [cytosol] + H+ [cytosol] + Phosphate [cytosol] + 1,2-dioctadec-11-enoyl-sn-glycerol 3-phosphate [periplasm]. Phosphatidate transport via ABC system (n-C18:1, periplasm), encoded by WP_036820405.1 or WP_036822355.1.
- ATP [cytosol] + H2O [cytosol] + Phosphatidylethanolamine (didodecanoyl, n-C12:0) [cytosol] => ADP [cytosol] + H+ [cytosol] + Phosphate [cytosol] + Phosphatidylethanolamine (didodecanoyl, n-C12:0) [periplasm]. Phosphatidylethanolamine transport via ABC system (n-C12:0, periplasm), encoded by WP_036818444.1 or WP_036820405.1 or WP_036822355.1.
- ATP [cytosol] + H2O [cytosol] + Phosphatidylethanolamine (ditetradecanoyl, n-C14:0) [cytosol] => ADP [cytosol] + H+ [cytosol] + Phosphate [cytosol] + Phosphatidylethanolamine (ditetradecanoyl, n-C14:0) [periplasm]. Phosphatidylethanolamine transport via ABC system (n-C14:0, periplasm), encoded by WP_036820405.1 or WP_036822355.1.
- ATP [cytosol] + H2O [cytosol] + Phosphatidylethanolamine (ditetradec-7-enoyl, n-C14:1) [cytosol] => ADP [cytosol] + H+ [cytosol] + Phosphate [cytosol] + Phosphatidylethanolamine (ditetradec-7-enoyl, n-C14:1) [periplasm]. Phosphatidylethanolamine transport via ABC system (n-C14:1, periplasm), encoded by WP_036820405.1 or WP_036822355.1.
- ATP [cytosol] + H2O [cytosol] + Phosphatidylethanolamine (dihexadecanoyl, n-C16:0) [cytosol] => ADP [cytosol] + H+ [cytosol] + Phosphate [cytosol] + Phosphatidylethanolamine (dihexadecanoyl, n-C16:0) [periplasm]. Phosphatidylethanolamine transport via ABC system (n-C16:0, periplasm), encoded by WP_036818444.1 or WP_036820405.1 or WP_036822355.1.
- ATP [cytosol] + H2O [cytosol] + Phosphatidylethanolamine (dihexadec-9enoyl, n-C16:1) [cytosol] => ADP [cytosol] + H+ [cytosol] + Phosphate [cytosol] + Phosphatidylethanolamine (dihexadec-9enoyl, n-C16:1) [periplasm]. Phosphatidylethanolamine transport via ABC system (n-C16:1, periplasm), encoded by WP_036818444.1 or WP_036820405.1 or WP_036822355.1.
- ATP [cytosol] + H2O [cytosol] + Phosphatidylethanolamine (dioctadecanoyl, n-C18:0) [cytosol] => ADP [cytosol] + H+ [cytosol] + Phosphate [cytosol] + Phosphatidylethanolamine (dioctadecanoyl, n-C18:0) [periplasm]. Phosphatidylethanolamine transport via ABC system (n-C18:0, periplasm), encoded by WP_036818444.1 or WP_036820405.1 or WP_036822355.1.
- ATP [cytosol] + H2O [cytosol] + Phosphatidylethanolamine (dioctadec-11-enoyl, n-C18:1) [cytosol] => ADP [cytosol] + H+ [cytosol] + Phosphate [cytosol] + Phosphatidylethanolamine (dioctadec-11-enoyl, n-C18:1) [periplasm]. Phosphatidylethanolamine transport via ABC system (n-C18:1, periplasm), encoded by WP_036818444.1 or WP_036820405.1 or WP_036822355.1.
- ATP [cytosol] + H2O [cytosol] + Phosphatidylglycerol (didodecanoyl, n-C12:0) [cytosol] => ADP [cytosol] + H+ [cytosol] + Phosphate [cytosol] + Phosphatidylglycerol (didodecanoyl, n-C12:0) [periplasm]. Phosphatidylglycerol transport via ABC system (n-C12:0, periplasm), encoded by WP_036820405.1 or WP_036822355.1.
- ATP [cytosol] + H2O [cytosol] + Phosphatidylglycerol (ditetradecanoyl, n-C14:0) [cytosol] => ADP [cytosol] + H+ [cytosol] + Phosphate [cytosol] + Phosphatidylglycerol (ditetradecanoyl, n-C14:0) [periplasm]. Phosphatidylglycerol transport via ABC system (n-C14:0, periplasm), encoded by WP_036820405.1 or WP_036822355.1.
- ATP [cytosol] + H2O [cytosol] + Phosphatidylglycerol (ditetradec-7-enoyl, n-C14:1) [cytosol] => ADP [cytosol] + H+ [cytosol] + Phosphate [cytosol] + Phosphatidylglycerol (ditetradec-7-enoyl, n-C14:1) [periplasm]. Phosphatidylglycerol transport via ABC system (n-C14:1, periplasm), encoded by WP_036820405.1 or WP_036822355.1.
- ATP [cytosol] + H2O [cytosol] + Phosphatidylglycerol (dihexadecanoyl, n-C16:0) [cytosol] => ADP [cytosol] + H+ [cytosol] + Phosphate [cytosol] + Phosphatidylglycerol (dihexadecanoyl, n-C16:0) [periplasm]. Phosphatidylglycerol transport via ABC system (n-C16:0, periplasm), encoded by WP_036820405.1 or WP_036822355.1.
- ATP [cytosol] + H2O [cytosol] + Phosphatidylglycerol (dihexadec-9-enoyl, n-C16:1) [cytosol] => ADP [cytosol] + H+ [cytosol] + Phosphate [cytosol] + Phosphatidylglycerol (dihexadec-9-enoyl, n-C16:1) [periplasm]. Phosphatidylglycerol transport via ABC system (n-C16:1, periplasm), encoded by WP_036820405.1 or WP_036822355.1.
- ATP [cytosol] + H2O [cytosol] + Phosphatidylglycerol (dioctadec-11-enoyl, n-C18:1) [cytosol] => ADP [cytosol] + H+ [cytosol] + Phosphate [cytosol] + Phosphatidylglycerol (dioctadec-11-enoyl, n-C18:1) [periplasm]. Phosphatidylglycerol transport via ABC system (n-C18:1, periplasm), encoded by WP_036820405.1 or WP_036822355.1.
- ATP [cytosol] + H2O [cytosol] + Phosphatidylglycerophosphate (didodecanoyl, n-C12:0) [cytosol] => ADP [cytosol] + H+ [cytosol] + Phosphate [cytosol] + Phosphatidylglycerophosphate (didodecanoyl, n-C12:0) [periplasm]. Phosphatidylglycerophosphate transport via ABC system (n-C12:0, periplasm), encoded by WP_036818444.1 or WP_036820405.1 or WP_036822355.1.
- ATP [cytosol] + H2O [cytosol] + Phosphatidylglycerophosphate (ditetradecanoyl, n-C14:0) [cytosol] => ADP [cytosol] + H+ [cytosol] + Phosphate [cytosol] + Phosphatidylglycerophosphate (ditetradecanoyl, n-C14:0) [periplasm]. Phosphatidylglycerophosphate transport via ABC system (n-C14:0, periplasm), encoded by WP_036820405.1 or WP_036822355.1.
- ATP [cytosol] + H2O [cytosol] + Phosphatidylglycerophosphate (dihexadec-9-enoyl, n-C16:1) [cytosol] => ADP [cytosol] + H+ [cytosol] + Phosphate [cytosol] + Phosphatidylglycerophosphate (dihexadec-9-enoyl, n-C16:1) [periplasm]. Phosphatidylglycerophosphate transport via ABC system (n-C16:1, periplasm), encoded by WP_036818444.1 or WP_036820405.1 or WP_036822355.1.
- ATP [cytosol] + H2O [cytosol] + Phosphatidylglycerophosphate (dioctadec-11-enoyl, n-C18:1) [cytosol] => ADP [cytosol] + H+ [cytosol] + Phosphate [cytosol] + Phosphatidylglycerophosphate (dioctadec-11-enoyl, n-C18:1) [periplasm]. Phosphatidylglycerophosphate transport via ABC system (n-C18:1, periplasm), encoded by WP_036818444.1 or WP_036820405.1 or WP_036822355.1.
- ATP [cytosol] + H2O [cytosol] + Protoheme [cytosol] => ADP [cytosol] + H+ [cytosol] + Phosphate [cytosol] + Protoheme [periplasm]. Protoheme transport via ABC system (periplasm) (EC 3.6.3.41), encoded by WP_036816661.1 and WP_036816663.1 and WP_036816677.1.
- Sodium [periplasm] + (R)-Pantothenate [periplasm] => Sodium [cytosol] + (R)-Pantothenate [cytosol]. Pantothenate sodium symporter (periplasm), encoded by WP_036822499.1.
- H+ [periplasm] + Propionate (n-C3:0) [periplasm] => H+ [cytosol] + Propionate (n-C3:0) [cytosol]. H+/Propionate symporter (periplasm), encoded by WP_036819724.1.
- Sodium [periplasm] + Propionate (n-C3:0) [periplasm] => Sodium [cytosol] + Propionate (n-C3:0) [cytosol]. Na+/Propionate symporter (periplasm), encoded by WP_036815510.1 or WP_036819724.1.
- ATP [cytosol] + H2O [cytosol] + L-Prolinylglycine [periplasm] => ADP [cytosol] + H+ [cytosol] + Phosphate [cytosol] + L-Prolinylglycine [cytosol]. L-Prolinylglycine (Pro-Gly) transport via ABC system (periplasm), encoded by (WP_036816944.1 and WP_036816945.1 and WP_036822182.1 and WP_036822185.1 and WP_052111183.1) or (WP_036816944.1 and WP_036816945.1 and WP_036822182.1 and WP_052111183.1 and WP_052111407.1) or (WP_036816945.1 and WP_036822182.1 and WP_036822185.1 and WP_036822189.1 and WP_052111183.1).
- H+ [periplasm] + L-Proline [periplasm] <=> H+ [cytosol] + L-Proline [cytosol]. L-proline reversible transport via proton symport (periplasm), encoded by WP_036819200.1.
- Sodium [periplasm] + L-Proline [periplasm] => Sodium [cytosol] + L-Proline [cytosol]. Na+/Proline-L symporter (periplasm), encoded by WP_036815510.1.
- ATP [cytosol] + H2O [cytosol] + Putrescine [periplasm] => ADP [cytosol] + H+ [cytosol] + Phosphate [cytosol] + Putrescine [cytosol]. Putrescine transport via ABC system (periplasm) (EC 3.6.3.31), encoded by WP_084103118.1.
- H+ [periplasm] + Pyruvate [periplasm] <=> H+ [cytosol] + Pyruvate [cytosol]. Pyruvate reversible transport via proton symport (periplasm), encoded by WP_036819724.1.
- Sodium [periplasm] + Pyruvate [periplasm] => Sodium [cytosol] + Pyruvate [cytosol]. Pyruvate transport via sodium symport, encoded by WP_036819724.1.
- H+ [periplasm] + L-Serine [periplasm] <=> H+ [cytosol] + L-Serine [cytosol]. L-serine reversible transport via proton symport (periplasm), no gene assigned.
- Sodium [periplasm] + L-Serine [periplasm] => Sodium [cytosol] + L-Serine [cytosol]. L-serine via sodium symport (periplasm), encoded by WP_036817874.1.
- 2 H+ [periplasm] + Succinate [periplasm] => 2 H+ [cytosol] + Succinate [cytosol]. Succinate transport via proton symport (2 H) (periplasm), encoded by WP_036817054.1.
- Phosphoenolpyruvate [cytosol] + Sucrose [periplasm] => Pyruvate [cytosol] + Sucrose 6-phosphate [cytosol]. Sucrose transport via PEP:Pyr  (periplasm), encoded by WP_036822818.1.
- ATP [cytosol] + H2O [cytosol] + Taurine [periplasm] => ADP [cytosol] + H+ [cytosol] + Phosphate [cytosol] + Taurine [cytosol]. Taurine transport via ABC system (periplasm) (EC 3.6.3.36), no gene assigned.
- H+ [periplasm] + Thymidine [periplasm] <=> H+ [cytosol] + Thymidine [cytosol]. Thymidine transport in via proton symport (periplasm), encoded by WP_036823201.1.
- H+ [periplasm] + L-Threonine [periplasm] <=> H+ [cytosol] + L-Threonine [cytosol]. L-threonine reversible transport via proton symport (periplasm), no gene assigned.
- Sodium [periplasm] + L-Threonine [periplasm] => Sodium [cytosol] + L-Threonine [cytosol]. L-threonine  via sodium symport (periplasm), encoded by WP_036817874.1.
- H+ [periplasm] + L-Tyrosine [periplasm] <=> H+ [cytosol] + L-Tyrosine [cytosol]. L-tyrosine reversible transport via proton symport (periplasm), encoded by WP_036816850.1 or WP_036819200.1.
- H+ [periplasm] + 4-Hydroxybenzoate [periplasm] <=> 4-Hydroxybenzoate [cytosol] + H+ [cytosol]. UHBZ1t LPAREN pp RPAREN, no gene assigned.
- H+ [periplasm] + Uridine [periplasm] <=> H+ [cytosol] + Uridine [cytosol]. Uridine transport in via proton symport (periplasm), encoded by WP_036823201.1.
- L-Arabinose [periplasm] + H+ [periplasm] <=> L-Arabinose [cytosol] + H+ [cytosol]. L-arabinose transport via proton symport (periplasm), no gene assigned.
- L-Arabinose [cytosol] + H+ [periplasm] => H+ [cytosol] + L-Arabinose [periplasm]. L-arabinose transport via proton antiport (periplasm), encoded by WP_036822124.1.
- H+ [periplasm] + D Arabinose [periplasm] => H+ [cytosol] + D Arabinose [cytosol]. D-arabinose transport via proton symport (periplasm), no gene assigned.
- H+ [periplasm] + D Arabinose [cytosol] => H+ [cytosol] + D Arabinose [periplasm]. D-arabinose transport via proton antiport (periplasm), encoded by WP_036822124.1 or WP_036822552.1.
- 2 H+ [periplasm] + L-Malate [periplasm] => 2 H+ [cytosol] + L-Malate [cytosol]. Malate transport via proton symport (2 H) (periplasm), encoded by WP_036817054.1.
- L-Malate [cytosol] + H+ [periplasm] => H+ [cytosol] + L-Malate [periplasm]. L-malate transport out via proton antiport (periplasm), no gene assigned.
- H+ [periplasm] + Melibiose [periplasm] => H+ [cytosol] + Melibiose [cytosol]. Melibiose transport in via symport (periplasm), no gene assigned.
- Melibiose [cytosol] + H+ [periplasm] => H+ [cytosol] + Melibiose [periplasm]. Melibiose transport in via antiport (periplasm), encoded by WP_036822124.1.